Arginine and proline metabolism in unclassified Clostridiales 6 (metagenomic species pangenome msp_1399)
Subsystem of Gut microbiome atlas model msp_1399, a genome-scale metabolic model of unclassified Clostridiales 6 (metagenomic species pangenome msp_1399). It holds 21 reactions.
The model file names no subsystems; reactions are grouped by the subsystem or pathway that their identifiers have in BiGG, VMH, KEGG or MetaCyc, so a group may be only a fragment of its pathway.

- H2O + 3 H+ + Allophanate → 2 CO2 + 2 NH3 in the cytosol. Urea-1-carboxylate amidohydrolase (EC 3.5.1.54), no gene assigned.
- H2O + L-Arginine → Ornithine + Urea in the cytosol. L-Arginine amidinohydrolase (EC 3.5.3.1), no gene assigned.
- Ornithine + H+ → CO2 + Putrescine in the cytosol. L-Ornithine carboxy-lyase (EC 4.1.1.17), no gene assigned.
- Ornithine + Carbamoylphosphate → Phosphate + 2 H+ + Citrulline in the cytosol. Carbamoyl-phosphate:L-ornithine carbamoyltransferase (EC 2.1.3.3), no gene assigned.
- 3 NADPH + 4 O2 + 2 L-Arginine + 3 H+ ⇌ 4 H2O + 3 NADP + 2 Citrulline + 2 NO in the cytosol. L-Arginine,NADPH:oxygen oxidoreductase (nitric-oxide-forming) (EC 1.14.13.39), no gene assigned.
- L-Glutamate + N-Acetylornithine ⇌ Ornithine + N-Acetyl-L-glutamate in the cytosol. N2-Acetyl-L-ornithine:L-glutamate N-acetyltransferase (EC 2.3.1.35), no gene assigned.
- ATP + H+ + N-Acetyl-L-glutamate ⇌ ADP + n-acetylglutamyl-phosphate in the cytosol. ATP:N-acetyl-L-glutamate 5-phosphotransferase (EC 2.7.2.8), no gene assigned.
- NADP + Phosphate + 2-Acetamido-5-oxopentanoate ⇌ NADPH + n-acetylglutamyl-phosphate in the cytosol. N-Acetyl-L-glutamate-5-semialdehyde:NADP+ 5-oxidoreductase (EC 1.2.1.38), no gene assigned.
- L-Arginine + H+ → CO2 + Agmatine in the cytosol. L-Arginine carboxy-lyase (EC 4.1.1.19), no gene assigned.
- H2O + Agmatine → Urea + Putrescine in the cytosol. Agmatine amidinohydrolase (EC 3.5.3.11), no gene assigned.
- H2O + N-Acetylornithine → Acetate + Ornithine in the cytosol. N2-Acetyl-L-ornithine amidohydrolase (EC 3.5.1.14, 3.5.1.16), no gene assigned.
- H2O + NADP + 4-Aminobutanal → NADPH + 2 H+ + GABA in the cytosol. 4-Aminobutyraldehyde:NAD+ oxidoreductase (EC 1.2.1.3), no gene assigned.
- 2-Oxoglutarate + N-Acetylornithine ⇌ L-Glutamate + 2-Acetamido-5-oxopentanoate in the cytosol. N2-Acetyl-L-ornithine:2-oxoglutarate aminotransferase (EC 2.6.1.11), no gene assigned.
- Acetyl-CoA + L-Glutamate → CoA + H+ + N-Acetyl-L-glutamate in the cytosol. Acetyl-CoA:L-glutamate N-acetyltransferase (EC 2.3.1.1), no gene assigned.
- H2O + NAD + 4-Aminobutanal → NADH + 2 H+ + GABA in the cytosol. 4-aminobutanal:NAD+ 1-oxidoreductase (EC 1.2.1.19, 1.2.1.3), no gene assigned.
- H2O + H+ + Creatinine → NH3 + N-Methylhydantoin in the cytosol. Creatinine iminohydrolase (EC 3.5.4.21), no gene assigned.
- 2 H2O + ATP + N-Methylhydantoin → ADP + Phosphate + 2 H+ + N-Carbamoylsarcosine in the cytosol. N-Methylimidazolidine-2,4-dione amidohydrolase (ATP-hydrolysing) (EC 3.5.2.14), no gene assigned.
- H2O + 4-Guanidinobutanamide → NH3 + 4-Guanidinobutanoate in the cytosol. 4-Guanidinobutanamide amidohydrolase (EC 3.5.1.4), no gene assigned.
- NADP + Phosphate + L-Glutamate5-semialdehyde ⇌ NADPH + L-Glutamyl 5-phosphate in the cytosol. L-Glutamate-5-semialdehyde:NADP+ 5-oxidoreductase (phosphorylationg) (EC 1.2.1.41), no gene assigned.
- H2O + NAD + N4-Acetylaminobutanal → NADH + 2 H+ + 4-Acetamidobutanoate in the cytosol. N4-Acetylaminobutanal:NAD+ oxidoreductase (EC 1.2.1.3), no gene assigned.
- D-Aspartate + 4-Hydroxy-2-oxoglutarate ⇌ Oxaloacetate + 4-Hydroxy-L-glutamate in the cytosol. D-Aspartate:2-oxoglutarate aminotransferase (EC 2.6.1.21), no gene assigned.